Human cytomegalovirus infection - Pteropus vampyrus (large flying fox)
KEGG pathway pvp05163
Organism: Pteropus vampyrus (large flying fox) (Eukaryotes > Animals > Mammals > Chiroptera)
The steps and any description are KEGG's general ones. This genome's genes are matched to them by orthology.
Class: Human Diseases > Infectious disease: viral

Interactions and regulation (reference wiring, genes placed by orthology):
  PDGFRA activates PIK3CD group (PIK3CD, PIK3CA, PIK3CB, PIK3R2, PIK3R1, 105297140 [PIK3R1_2_3]) and GRB2.
  GRB2 activates SOS1/SOS2.
  SOS1/SOS2 activates HRAS/KRAS/NRAS.
  HRAS/KRAS/NRAS activates RAF1.
  RAF1 activates MAP2K1/MAP2K2 by phosphorylation.
  MAP2K1/MAP2K2 activates MAPK1/MAPK3 by phosphorylation.
  MAPK1/MAPK3 activates ELK1 and SP1.
  PIK3CD group activates Phosphatidylinositol-3,4,5-trisphosphate.
  Phosphatidylinositol-3,4,5-trisphosphate activates AKT3/AKT1/105300159 [AKT].
  AKT3/AKT1/105300159 [AKT] activates IKBKG/CHUK/IKBKB by phosphorylation.
  AKT3/AKT1/105300159 [AKT] inhibits the complex of TSC2 + TSC1.
  The complex of TSC2 + TSC1 inhibits RHEB.
  RHEB activates MTOR.
  MTOR inhibits EIF4EBP1 by phosphorylation.
  MTOR activates RPS6KB1/RPS6KB2 by phosphorylation.
  IKBKG/CHUK/IKBKB indirectly activates NFKB1/RELA.
  105306141 [EGFR] activates GRB2.
  105306141 [EGFR] indirectly activates PIK3CD group.
  TNF activates TNFRSF1A.
  TNFRSF1A activates the complex of RIPK1 + TRADD + TRAF5 + TRAF2.
  The complex of RIPK1 + TRADD + TRAF5 + TRAF2 activates CHUK/IKBKB/IKBKG.
  CHUK/IKBKB/IKBKG phosphorylates NFKBIA.
  NFKBIA dissociates from NFKB1/RELA.
  NFKB1/RELA induces expression of 105291966 [CCL2], CCL5, CXCL8 and IL6.
  The complex of ITGAV + ITGB3 activates SRC.
  SRC activates RAC1/RAC2/RAC3.
  RAC1/RAC2/RAC3 inhibits RHOA.
  CGAS activates Cyclic GMP-AMP.
  Cyclic GMP-AMP activates STING1.
  STING1 activates TBK1.
  TBK1 activates IRF3 by phosphorylation.
  IRF3 induces expression of 105298437 [IFNA] group (105298437 [IFNA], 105309143 [IFNA], 105309144 [IFNA], 105309148 [IFNA]) and IFNB1.
  IL1B activates IL1R1.
  IL1R1 indirectly activates CHUK/IKBKB/IKBKG.
  GNB1 group (GNB1, GNB2, GNB3, GNB4, GNB5, GNG2, GNG3, GNG4, GNG5, GNG8, GNG10, GNG11, GNG12, GNG14, GNG13, GNGT1, GNGT2, 105310269 [GNG7]) activates PIK3CD group.
  AKT3/AKT1/105300159 [AKT] activates CHUK/IKBKB/IKBKG by phosphorylation.
  GNA11/105302452 [GNAQ] activates PLCB2 group (PLCB2, PLCB3, PLCB4, PLCB1).
  PLCB2 group activates D-myo-Inositol 1,4,5-trisphosphate and Diacylglycerol.
  D-myo-Inositol 1,4,5-trisphosphate activates ITPR1/ITPR2/ITPR3.
  Calcium cation activates CALM1 group (CALM1, CALM2, CALM3, CALML6, CALML4, 105299180 [CALM]).
  CALM1 group binds PPP3CB group (PPP3CB, PPP3CA, PPP3CC, PPP3R1, PPP3R2).
  PPP3CB group activates NFATC1 group (NFATC1, NFATC2, NFATC3, NFATC4) by dephosphorylation.
  NFATC1 group induces expression of CXCL8 and PTGS2.
  PTGS2 indirectly activates Prostaglandin E2.
  Prostaglandin E2 activates PTGER1 group (PTGER1, PTGER2, PTGER3, PTGER4).
  PTGER1 group activates 105296083 [GNAS], GNAI2 group (GNAI2, GNAI1, GNAI3, GNAO1) and GNB1 group.
  PIK3CD group indirectly activates AKT3/AKT1/105300159 [AKT].
  AKT3/AKT1/105300159 [AKT] inhibits GSK3B.
  GSK3B inhibits CTNNB1.
  CTNNB1 induces expression of 105307128 [CCND1] and MYC.
  GNAI2 group inhibits ADCY2 group (ADCY2, ADCY3, ADCY4, ADCY5, ADCY6, ADCY7, ADCY8, ADCY9, 105308299 [ADCY1]).
  ADCY2 group indirectly activates PRKACB/PRKACA.
  PRKACB/PRKACA indirectly activates CTNNB1.
  105296083 [GNAS] activates ADCY2 group.
  GNA12/GNA13 activates ARHGEF1 group (ARHGEF1, ARHGEF11, ARHGEF12, AKAP13).
  ARHGEF1 group activates RHOA.
  RHOA activates ROCK1/ROCK2.
  ROCK1/ROCK2 activates CTNNB1.
  IL6 activates IL6R.
  IL6R activates JAK1.
  JAK1 activates STAT3.
  STAT3 induces expression of 105307128 [CCND1], PTGS2 and VEGFA.
  GNB1 group activates PLCB2 group.
  GNB1 group indirectly activates RHOA.
  RHOA indirectly activates MAP2K6.
  MAP2K6 activates MAPK14/MAPK13/105308283 [P38].
  MAPK14/MAPK13/105308283 [P38] indirectly activates CREB1 group (CREB1, ATF2, ATF4, CREB3L1, CREB3L2, CREB3L4, CREB3, CREB3L3, ATF6B, 105293217 [CREB5]).
  CXCL12 activates CXCR4.
  CXCR4 activates GNB1 group.
  PRKACB/PRKACA activates CREB1 group.
  Calcium cation activates PRKCA/PRKCG/105308818 [PRKCB].
  PRKCA/PRKCG/105308818 [PRKCB] indirectly activates PTK2B.
  PTK2B activates the complex of PTK2 + CRKL/CRK + BCAR1 + 105289271 [PXN].
  IL10RA/IL10RB/111728848 [IL10RB] activates JAK1.
  The complex of TAP1/TAP2 + TAPBP binds the complex of PDIA3 + CALR.
  The complex of PDIA3 + CALR binds 105293481 [MHC1] group (105293481 [MHC1], 105305341 [MHC1], 105309601 [MHC1], 105309848 [MHC1], 105309864 [MHC1], 105310129 [MHC1], 105311725 [MHC1]).
  105293481 [MHC1] group binds B2M.
  MDM2 inhibits TP53.
  TP53 induces expression of CDKN1A.
  CDKN1A inhibits the complex of CDK4/CDK6 + 105307128 [CCND1].
  The complex of CDK4/CDK6 + 105307128 [CCND1] phosphorylates RB1.
  RB1 dissociates from E2F1/E2F2/E2F3.
  CCL5 activates CCR1/CCR3/105290282 [CCR5].
  TNFRSF1A binds TRADD.
  TRADD activates FADD.
  FADD activates CASP8.
  CASP8 activates BID and CASP3.
  BID activates BAX and 105301000 [BAK]/111728746 [BAK].
  105301000 [BAK]/111728746 [BAK] activates 105293163 [CYC].
  105293163 [CYC] activates CASP9.
  CASP9 activates CASP3.
  BAX activates 105293163 [CYC].
  FASLG activates FAS.
  FAS activates FADD.

Genes:
  PIK3CD (105307215): phosphatidylinositol 4,5-bisphosphate 3-kinase catalytic subunit delta isoform isoform X1 [K00922; EC 2.7.1.153]
  PIK3CA (105307575): phosphatidylinositol 4,5-bisphosphate 3-kinase catalytic subunit alpha isoform [K00922; EC 2.7.1.153]
  PIK3CB (105308956): phosphatidylinositol 4,5-bisphosphate 3-kinase catalytic subunit beta isoform isoform X2 [K00922; EC 2.7.1.153]
  CDK4 (105307393): cyclin-dependent kinase 4 isoform X2 [K02089; EC 2.7.11.22]
  CDK6 (105294446): cyclin-dependent kinase 6 isoform X1 [K02091; EC 2.7.11.22]
  CTNNB1 (105290328): catenin beta-1 [K02105]
  BAX (105301762): apoptosis regulator BAX isoform X1 [K02159]
  CALM1 (105290127): calmodulin-1 [K02183]
  CALM2 (105292913): calmodulin-2 isoform X1 [K02183]
  CALM3 (105297322): calmodulin-3 [K02183]
  105299180: calmodulin [K02183]
  CALML6 (105303606): calmodulin-like protein 6 [K02183]
  CALML4 (105309689): LOW QUALITY PROTEIN: calmodulin-like protein 4 [K02183]
  CASP3 (105294710): caspase-3 [K02187; EC 3.4.22.56]
  FADD (105307475): FAS-associated death domain protein [K02373]
  NFKB1 (105293029): nuclear factor NF-kappa-B p105 subunit isoform X1 [K02580]
  PIK3R2 (105296605): phosphatidylinositol 3-kinase regulatory subunit beta [K02649]
  105297140: phosphatidylinositol 3-kinase regulatory subunit gamma isoform X1 [K02649]
  PIK3R1 (105299371): phosphatidylinositol 3-kinase regulatory subunit alpha isoform X3 [K02649]
  PRKCA (105297702): protein kinase C alpha type isoform X1 [K02677; EC 2.7.11.13]
  HRAS (105305933): GTPase HRas isoform X1 [K02833]
  RIPK1 (105296778): receptor-interacting serine/threonine-protein kinase 1 [K02861; EC 2.7.11.1]
  GSK3B (105301304): glycogen synthase kinase-3 beta isoform X1 [K03083; EC 2.7.11.26]
  SOS1 (105292949): son of sevenless homolog 1 isoform X1 [K03099]
  SOS2 (105309535): son of sevenless homolog 2 [K03099]
  TNF (105305325): tumor necrosis factor [K03156]
  TNFRSF1A (105295979): tumor necrosis factor receptor superfamily member 1A [K03158]
  TRADD (105305700): tumor necrosis factor receptor type 1-associated DEATH domain protein [K03171]
  TRAF2 (105298613): TNF receptor-associated factor 2 [K03173; EC 2.3.2.27]
  CCR1 (105290285): C-C chemokine receptor type 1 [K04176]
  CCR3 (105290284): C-C chemokine receptor type 3 [K04178]
  105290282: C-C chemokine receptor type 5 [K04180]
  CXCR4 (105288337): C-X-C chemokine receptor type 4 [K04189]
  PTGER1 (105308507): prostaglandin E2 receptor EP1 subtype [K04258]
  PTGER2 (105309351): prostaglandin E2 receptor EP2 subtype isoform X1 [K04259]
  PTGER3 (105295874): prostaglandin E2 receptor EP3 subtype isoform X1 [K04260]
  PTGER4 (105299098): prostaglandin E2 receptor EP4 subtype [K04261]
  PRKACB (105289063): cAMP-dependent protein kinase catalytic subunit beta isoform X1 [K04345; EC 2.7.11.11]
  PRKACA (105308501): cAMP-dependent protein kinase catalytic subunit alpha [K04345; EC 2.7.11.11]
  GNA12 (105294560): guanine nucleotide-binding protein subunit alpha-12 isoform X1 [K04346]
  GNG12 (105295886): guanine nucleotide-binding protein G(I)/G(S)/G(O) subunit gamma-12 [K04347]
  GNG14 (105307158): putative guanine nucleotide-binding protein G(I)/G(S)/G(O) subunit gamma-14 [K04347]
  PPP3CB (105288852): serine/threonine-protein phosphatase 2B catalytic subunit beta isoform isoform X1 [K04348; EC 3.1.3.16]
  PPP3CA (105293031): serine/threonine-protein phosphatase 2B catalytic subunit alpha isoform isoform X1 [K04348; EC 3.1.3.16]
  PPP3CC (105296533): serine/threonine-protein phosphatase 2B catalytic subunit gamma isoform isoform X1 [K04348; EC 3.1.3.16]
  105306141: epidermal growth factor receptor-like [K04361; EC 2.7.10.1]
  PDGFRA (105293808): platelet-derived growth factor receptor alpha [K04363; EC 2.7.10.1]
  GRB2 (105293353): growth factor receptor-bound protein 2 isoform X1 [K04364]
  RAF1 (105299021): RAF proto-oncogene serine/threonine-protein kinase isoform X1 [K04366; EC 2.7.11.1]
  MAP2K1 (105309827): dual specificity mitogen-activated protein kinase kinase 1 isoform X1 [K04368; EC 2.7.12.2]
  MAP2K2 (105306744): dual specificity mitogen-activated protein kinase kinase 2 [K04369; EC 2.7.12.2]
  MAPK1 (105289326): mitogen-activated protein kinase 1 isoform X2 [K04371; EC 2.7.11.24]
  MAPK3 (105304566): mitogen-activated protein kinase 3 isoform X1 [K04371; EC 2.7.11.24]
  ATF4 (105298070): cyclic AMP-dependent transcription factor ATF-4 [K04374]
  ELK1 (105305461): ETS domain-containing protein Elk-1 isoform X1 [K04375]
  MYC (105292561): myc proto-oncogene protein [K04377]
  IL1R1 (105298727): interleukin-1 receptor type 1 isoform X1 [K04386]
  FASLG (105299797): tumor necrosis factor ligand superfamily member 6 [K04389]
  FAS (105293104): tumor necrosis factor receptor superfamily member 6 isoform X5 [K04390]
  RAC1 (105294623): LOW QUALITY PROTEIN: ras-related C3 botulinum toxin substrate 1 [K04392]
  CASP8 (105298127): caspase-8 [K04398; EC 3.4.22.61]
  CASP9 (105294412): caspase-9 [K04399; EC 3.4.22.62]
  MAP2K6 (105298936): dual specificity mitogen-activated protein kinase kinase 6 [K04433; EC 2.7.12.2]
  CRKL (105289311): crk-like protein [K04438]
  CRK (105291866): adapter molecule crk isoform X1 [K04438]
  MAPK14 (105301035): mitogen-activated protein kinase 14 isoform X1 [K04441; EC 2.7.11.24]
  MAPK13 (105301036): mitogen-activated protein kinase 13 [K04441; EC 2.7.11.24]
  105308283: mitogen-activated protein kinase 11 isoform X2 [K04441; EC 2.7.11.24]
  NFATC1 (105303020): nuclear factor of activated T-cells, cytoplasmic 1 [K04446]
  ATF2 (105290195): cyclic AMP-dependent transcription factor ATF-2 [K04450]
  TP53 (105291226): cellular tumor antigen p53 isoform X1 [K04451]
  AKT3 (105298702): RAC-gamma serine/threonine-protein kinase isoform X1 [K04456; EC 2.7.11.1]
  105300159: RAC-beta serine/threonine-protein kinase isoform X2 [K04456; EC 2.7.11.1]
  AKT1 (105303899): RAC-alpha serine/threonine-protein kinase [K04456; EC 2.7.11.1]
  CHUK (105304619): inhibitor of nuclear factor kappa-B kinase subunit alpha isoform X1 [K04467; EC 2.7.11.10]
  105307128: G1/S-specific cyclin-D1 [K04503]
  RHOA (105302383): transforming protein RhoA [K04513]
  ROCK1 (105292284): rho-associated protein kinase 1 isoform X1 [K04514; EC 2.7.11.39]
  IL1B (105303982): interleukin-1 beta [K04519]
  GNAO1 (105292074): guanine nucleotide-binding protein G(o) subunit alpha [K04534]
  GNB1 (105303584): guanine nucleotide-binding protein G(I)/G(S)/G(T) subunit beta-1 [K04536]
  GNB2 (105299738): guanine nucleotide-binding protein G(I)/G(S)/G(T) subunit beta-2 [K04537]
  GNB4 (105307521): guanine nucleotide-binding protein subunit beta-4 [K04538]
  GNB5 (105288758): guanine nucleotide-binding protein subunit beta-5 [K04539]
  GNG3 (105297807): guanine nucleotide-binding protein G(I)/G(S)/G(O) subunit gamma-3 isoform X2 [K04540]
  GNG4 (105302718): guanine nucleotide-binding protein G(I)/G(S)/G(O) subunit gamma-4 isoform X1 [K04541]
  GNG5 (105289068): guanine nucleotide-binding protein G(I)/G(S)/G(O) subunit gamma-5 [K04542]
  105310269: guanine nucleotide-binding protein G(I)/G(S)/G(O) subunit gamma-7 [K04543]
  GNG8 (111744611): guanine nucleotide-binding protein G(I)/G(S)/G(O) subunit gamma-8 [K04544]
  GNG10 (105307968): guanine nucleotide-binding protein G(I)/G(S)/G(O) subunit gamma-10 [K04545]
  GNG11 (105294373): guanine nucleotide-binding protein G(I)/G(S)/G(O) subunit gamma-11 [K04546]
  GNG13 (105303281): guanine nucleotide-binding protein G(I)/G(S)/G(O) subunit gamma-13 isoform X4 [K04547]
  GNGT1 (105294383): guanine nucleotide-binding protein G(T) subunit gamma-T1 [K04548]
  GNGT2 (105307274): guanine nucleotide-binding protein G(I)/G(S)/G(O) subunit gamma-T2 [K04549]
  GNAI2 (105295155): guanine nucleotide-binding protein G(i) subunit alpha-2 [K04630]
  GNAI1 (105295517): guanine nucleotide-binding protein G(i) subunit alpha-1 [K04630]
  GNAI3 (105297202): guanine nucleotide-binding protein G(k) subunit alpha [K04630]
  105296083: neuroendocrine secretory protein 55-like [K04632]
  105302452: guanine nucleotide-binding protein G(q) subunit alpha [K04634]
  GNA11 (105300436): guanine nucleotide-binding protein subunit alpha-11 [K04635]
  GNA13 (105297699): guanine nucleotide-binding protein subunit alpha-13 [K04639]
  SP1 (105302655): transcription factor Sp1 isoform X1 [K04684]
  RPS6KB1 (105302100): ribosomal protein S6 kinase beta-1 isoform X1 [K04688; EC 2.7.11.1]
  RPS6KB2 (105306550): ribosomal protein S6 kinase beta-2 isoform X1 [K04688; EC 2.7.11.1]
  STAT3 (105306294): signal transducer and activator of transcription 3 isoform X1 [K04692]
  BID (105297238): BH3-interacting domain death agonist isoform X2 [K04726]
  NFKBIA (105303182): NF-kappa-B inhibitor alpha [K04734]
  RELA (105297999): transcription factor p65 [K04735]
  ITPR1 (105295171): inositol 1,4,5-trisphosphate receptor type 1 [K04958]
  ITPR2 (105294112): inositol 1,4,5-trisphosphate receptor type 2 [K04959]
  ITPR3 (105301042): inositol 1,4,5-trisphosphate receptor type 3 [K04960]
  CXCR2 (105291074): C-X-C chemokine receptor type 2 [K05050]
  IL6R (105296452): interleukin-6 receptor subunit alpha [K05055]
  IL10RA (105309256): interleukin-10 receptor subunit alpha [K05134]
  IL10RB (105295863): interleukin-10 receptor subunit beta [K05135]
  111728848: interleukin 10 receptor beta [K05135]
  IL6 (105293152): interleukin-6 isoform X2 [K05405]
  105304981: C-C motif chemokine 3 [K05408]
  105305012: C-C motif chemokine 3 [K05408]
  TBK1 (105301118): serine/threonine-protein kinase TBK1 isoform X1 [K05410; EC 2.7.11.10]
  IRF3 (105301733): interferon regulatory factor 3 [K05411]
  105298437: interferon alpha [K05414]
  105309143: interferon alpha [K05414]
  105309144: interferon alpha [K05414]
  105309148: interferon alpha [K05414]
  IFNB1 (105309141): interferon beta [K05415]
  VEGFA (105288488): vascular endothelial growth factor A isoform X1 [K05448]
  CX3CL1 (105292028): fractalkine isoform X1 [K05508]
  TAP1 (105300966): antigen peptide transporter 1 isoform X1 [K05653; EC 7.4.2.14]
  TAP2 (105301037): antigen peptide transporter 2 [K05654; EC 7.4.2.14]
  SRC (105296513): proto-oncogene tyrosine-protein kinase Src [K05704; EC 2.7.10.2]
  PTK2 (105307748): focal adhesion kinase 1 [K05725; EC 2.7.10.2]
  BCAR1 (105305354): breast cancer anti-estrogen resistance protein 1 isoform X4 [K05726]
  105289271: paxillin [K05760]
  PLCB2 (105288781): 1-phosphatidylinositol 4,5-bisphosphate phosphodiesterase beta-2 [K05858; EC 3.1.4.11]
  PLCB3 (105297846): 1-phosphatidylinositol 4,5-bisphosphate phosphodiesterase beta-3 [K05858; EC 3.1.4.11]
  PLCB4 (105298737): 1-phosphatidylinositol 4,5-bisphosphate phosphodiesterase beta-4 isoform X1 [K05858; EC 3.1.4.11]
  PLCB1 (105299444): 1-phosphatidylinositol 4,5-bisphosphate phosphodiesterase beta-1 [K05858; EC 3.1.4.11]
  CREB1 (105298404): cyclic AMP-responsive element-binding protein 1 isoform X1 [K05870]
  PTK2B (105292221): protein-tyrosine kinase 2-beta [K05871; EC 2.7.10.2]
  PPP3R1 (105295781): calcineurin subunit B type 1 [K06268]
  PPP3R2 (105296266): calcineurin subunit B type 2 [K06268]
  ITGAV (105289673): LOW QUALITY PROTEIN: integrin alpha-V [K06487]
  ITGB3 (105303446): integrin beta-3 isoform X1 [K06493]
  RB1 (105300023): retinoblastoma-associated protein [K06618]
  E2F3 (105293923): transcription factor E2F3 isoform X1 [K06620]
  CDKN1A (105288383): cyclin-dependent kinase inhibitor 1 [K06625]
  MDM2 (105301329): E3 ubiquitin-protein ligase Mdm2 [K06643; EC 2.3.2.27]
  105293481: H-2 class I histocompatibility antigen, Q10 alpha chain-like isoform X3 [K06751]
  105305341: HLA class I histocompatibility antigen, B-14 alpha chain-like [K06751]
  105309601: patr class I histocompatibility antigen, A-2 alpha chain-like [K06751]
  105309848: HLA class I histocompatibility antigen, B-38 alpha chain-like isoform X2 [K06751]
  105309864: HLA class I histocompatibility antigen, B-54 alpha chain-like [K06751]
  105310129: HLA class I histocompatibility antigen, B-40 alpha chain-like [K06751]
  105311725: HLA class I histocompatibility antigen, B-54 alpha chain-like [K06751]
  MTOR (105294429): serine/threonine-protein kinase mTOR [K07203; EC 2.7.11.1]
  EIF4EBP1 (105300185): eukaryotic translation initiation factor 4E-binding protein 1 [K07205]
  TSC1 (105298655): hamartin isoform X1 [K07206]
  TSC2 (105303335): LOW QUALITY PROTEIN: tuberin [K07207]
  RHEB (105303777): GTP-binding protein Rheb [K07208]
  IKBKB (105301022): inhibitor of nuclear factor kappa-B kinase subunit beta [K07209; EC 2.7.11.10]
  IKBKG (105302532): NF-kappa-B essential modulator [K07210]
  ARHGEF12 (105309511): rho guanine nucleotide exchange factor 12 isoform X1 [K07532]
  GNB3 (105295952): guanine nucleotide-binding protein G(I)/G(S)/G(T) subunit beta-3 [K07825]
  GNG2 (105309385): guanine nucleotide-binding protein G(I)/G(S)/G(O) subunit gamma-2 [K07826]
  KRAS (105294059): GTPase KRas isoform X2 [K07827]
  NRAS (105296550): GTPase NRas isoform X1 [K07828]
  RAC2 (105311532): ras-related C3 botulinum toxin substrate 2 isoform X2 [K07860]
  RAC3 (105301137): ras-related C3 botulinum toxin substrate 3 [K07861]
  105308299: adenylate cyclase type 1-like [K08041; EC 4.6.1.1]
  ADCY2 (105299581): adenylate cyclase type 2 [K08042; EC 4.6.1.1]
  ADCY3 (105289813): adenylate cyclase type 3 [K08043; EC 4.6.1.1]
  ADCY4 (105309400): adenylate cyclase type 4 [K08044; EC 4.6.1.1]
  ADCY5 (105288850): adenylate cyclase type 5 [K08045; EC 4.6.1.1]
  ADCY6 (105297518): adenylate cyclase type 6 isoform X1 [K08046; EC 4.6.1.1]
  ADCY7 (105292087): adenylate cyclase type 7 isoform X1 [K08047; EC 4.6.1.1]
  ADCY8 (105301250): adenylate cyclase type 8 [K08048; EC 4.6.1.1]
  ADCY9 (105303095): adenylate cyclase type 9 [K08049; EC 4.6.1.1]
  B2M (105288712): beta-2-microglobulin isoform X2 [K08055]
  PDIA3 (105288697): protein disulfide-isomerase A3 [K08056; EC 5.3.4.1]
  CALR (105307175): calreticulin [K08057]
  TAPBP (105300989): tapasin isoform X1 [K08058]
  105293163: cytochrome c [K08738]
  105293217: cyclic AMP-responsive element-binding protein 5 [K09047]
  CREB3L1 (105290070): cyclic AMP-responsive element-binding protein 3-like protein 1 isoform X1 [K09048]
  CREB3L2 (105291624): cyclic AMP-responsive element-binding protein 3-like protein 2 [K09048]
  CREB3L4 (105296460): cyclic AMP-responsive element-binding protein 3-like protein 4 [K09048]
  CREB3 (105306466): cyclic AMP-responsive element-binding protein 3 isoform X1 [K09048]
  CREB3L3 (105306745): cyclic AMP-responsive element-binding protein 3-like protein 3 [K09048]
  ATF6B (105305286): cyclic AMP-dependent transcription factor ATF-6 beta isoform X1 [K09049]
  E2F2 (105290449): transcription factor E2F2 isoform X1 [K09389]
  TRAF5 (105295002): TNF receptor-associated factor 5 isoform X2 [K09849]
  CXCL8 (105292339): interleukin-8 [K10030]
  CXCL12 (105304170): stromal cell-derived factor 1 isoform X1 [K10031]
  JAK1 (105298360): tyrosine-protein kinase JAK1 isoform X1 [K11217; EC 2.7.10.2]
  PTGS2 (105295029): prostaglandin G/H synthase 2 [K11987; EC 1.14.99.1]
  ARHGEF1 (105307342): rho guanine nucleotide exchange factor 1 isoform X1 [K12330]
  ARHGEF11 (105296413): rho guanine nucleotide exchange factor 11 [K12331]
  CCL5 (105304977): C-C motif chemokine 5 [K12499]
  STING1 (105306956): stimulator of interferon genes protein [K12654]
  105304982: C-C motif chemokine 4 [K12964]
  105301000: bcl-2 homologous antagonist/killer [K14021]
  111728746: bcl-2 homologous antagonist/killer-like [K14021]
  105291966: C-C motif chemokine 2 [K14624]
  AKAP13 (105290263): A-kinase anchor protein 13 [K16529]
  NFATC2 (105296040): nuclear factor of activated T-cells, cytoplasmic 2 isoform X1 [K17332]
  NFATC3 (105305747): nuclear factor of activated T-cells, cytoplasmic 3 isoform X1 [K17333]
  NFATC4 (105309403): nuclear factor of activated T-cells, cytoplasmic 4 [K17334]
  ROCK2 (105295461): LOW QUALITY PROTEIN: rho-associated protein kinase 2 [K17388; EC 2.7.11.39]
  E2F1 (105304277): transcription factor E2F1 [K17454]
  CGAS (105306113): cyclic GMP-AMP synthase isoform X1 [K17834; EC 2.7.7.86]
  105308818: protein kinase C beta type [K19662; EC 2.7.11.13]
  PRKCG (105309462): protein kinase C gamma type [K19663; EC 2.7.11.13]
  TAPBPL (105295974): tapasin-related protein isoform X1 [K28445]
